A KEGG organism pathway
Organism: Columba livia (rock pigeon) (Eukaryotes > Animals > Birds > other Neoaves)
Derived from the reference map by orthology, which does not show that the pathway is active here.

[Reaction sequence 1]
(1) (Gal)2 (GlcA)1 (Xyl)1 (Ser)1 => (Gal)2 (GlcA)1 (GlcNAc)1 (Xyl)1 (Ser)1. UDP-N-acetyl-D-glucosamine + G00157 <=> UDP + G00162 (R05930, EC 2.4.1.223). Catalysed by alpha-1,4-N-acetylglucosaminyltransferase EXTL2: EXTL2 (102085730); alpha-1,4-N-acetylglucosaminyltransferase EXTL3: EXTL3 (102088676).
(2) (Gal)2 (GlcA)1 (GlcNAc)1 (Xyl)1 (Ser)1 => (Gal)2 (GlcA)2 (GlcNAc)1 (Xyl)1 (Ser)1. UDP-D-glucuronate + G00162 <=> UDP + G00163 (R05935, EC 2.4.1.225). Catalysed by glucuronyl/N-acetylglucosaminyl transferase EXT1: EXTL1 (102084082), EXT1 (102091811); glucuronyl/N-acetylglucosaminyl transferase EXT2: EXT2 (102085197).
(3) (Gal)2 (GlcA)2 (GlcNAc)1 (Xyl)1 (Ser)1 => (Gal)2 (GlcA)2 (GlcNAc)2 (Xyl)1 (Ser)1. UDP-N-acetyl-D-glucosamine + G00163 <=> UDP + G00164 (R05936, EC 2.4.1.224). Catalysed by alpha-1,4-N-acetylglucosaminyltransferase EXTL3: EXTL3.

[Reaction sequence 2 (genes listed for only part of it)]
(1) [Protein]-L-serine => (Xyl)1 (Ser)1. UDP-D-xylose + [Protein]-L-serine <=> UDP + G00154 (R05925, EC 2.4.2.26). Catalysed by protein xylosyltransferase: XYLT1 (102085335), XYLT2 (102089671).
(2) (Xyl)1 (Ser)1 => (Gal)1 (Xyl)1 (Ser)1. UDP-D-galactose + G00154 <=> UDP + G00155 (R05926, EC 2.4.1.133). Catalysed by xylosylprotein 4-beta-galactosyltransferase: B4GALT7 (102098527).
(3) (Gal)1 (Xyl)1 (Ser)1 => (Gal)2 (Xyl)1 (Ser)1. UDP-D-galactose + G00155 <=> UDP + G00156 (R05927, EC 2.4.1.134). Catalysed by galactosylxylosylprotein 3-beta-galactosyltransferase: B3GALT6 (102096830).
(4) (Gal)2 (Xyl)1 (Ser)1 => (Gal)2 (GlcA)1 (Xyl)1 (Ser)1. Reaction R05928. No gene is listed for this step.

[Further reactions]
- G00164 + UDP-D-glucuronate <=> G00165 + UDP (R10138, EC 2.4.1.225). Catalysed by glucuronyl/N-acetylglucosaminyl transferase EXT1: EXTL1, EXT1; glucuronyl/N-acetylglucosaminyl transferase EXT2: EXT2.
- G00165 + UDP-N-acetyl-D-glucosamine <=> G13062 + UDP (R10139, EC 2.4.1.224). Catalysed by glucuronyl/N-acetylglucosaminyl transferase EXT1: EXTL1, EXT1; glucuronyl/N-acetylglucosaminyl transferase EXT2: EXT2.

[Other genes on the map]
- NDST1 (102095204): bifunctional heparan sulfate N-deacetylase/N-sulfotransferase 1 [K02576; EC 3.5.1.-, 2.8.2.8]
- NDST2 (102086332): bifunctional heparan sulfate N-deacetylase/N-sulfotransferase 2 [K02577; EC 3.5.1.-, 2.8.2.8]
- 102089076: bifunctional heparan sulfate N-deacetylase/N-sulfotransferase 3 [K02578; EC 3.5.1.-, 2.8.2.8]
- NDST4 (102089717): bifunctional heparan sulfate N-deacetylase/N-sulfotransferase 4 [K02579; EC 3.5.1.-, 2.8.2.8]
- GLCE (102093041): D-glucuronyl C5-epimerase isoform X1 [K01793; EC 5.1.3.17]
- HS2ST1 (102088174): heparan sulfate 2-O-sulfotransferase 1 [K02513; EC 2.8.2.-]
- 110362404: uncharacterized protein LOC110362404 [K02513; EC 2.8.2.-]
- HS6ST1 (102097887): heparan-sulfate 6-O-sulfotransferase 1 isoform X1 [K02514; EC 2.8.2.-]
- HS6ST3 (102091079): heparan-sulfate 6-O-sulfotransferase 3 [K08103; EC 2.8.2.-]
- HS3ST1 (102091303): heparan sulfate glucosamine 3-O-sulfotransferase 1 [K01024; EC 2.8.2.23]
- 102094670: heparan sulfate glucosamine 3-O-sulfotransferase 1 [K01024; EC 2.8.2.23]
- HS3ST2 (102088439): heparan sulfate glucosamine 3-O-sulfotransferase 2 [K07808; EC 2.8.2.29]
- 102084520: LOW QUALITY PROTEIN: heparan sulfate glucosamine 3-O-sulfotransferase 3B1 [K07809; EC 2.8.2.30]
- HS3ST3A1 (102094770): heparan sulfate glucosamine 3-O-sulfotransferase 3B1 [K07809; EC 2.8.2.30]
- HS3ST5 (102096271): heparan sulfate glucosamine 3-O-sulfotransferase 5 [K08104; EC 2.8.2.23]

This pathway is Glycosaminoglycan biosynthesis - heparan sulfate / heparin - Columba livia (rock pigeon).
KEGG pathway clv00534
Class: Metabolism > Glycan biosynthesis and metabolism

[Modules complete in this genome]
- Glycosaminoglycan biosynthesis, heparan sulfate backbone (M00059)
